Central Metabolism in Ileibacterium valens NYU BL A3
Subsystem of EMBL GEMs Ileibacterium valens NYU BL A3, a genome-scale metabolic model of Ileibacterium valens NYU BL A3. It holds 3 reactions and 2 genes.
The model file names no subsystems; reactions are grouped by the subsystem or pathway that their identifiers have in BiGG, VMH, KEGG or MetaCyc, so a group may be only a fragment of its pathway.

- Menaquinone 8 [cytosol] + Succinate [cytosol] + 2 H+ [periplasm] → Fumarate [cytosol] + 2 H+ [cytosol] + Menaquinol 8 [cytosol]. Fumarate reductase / succinate dehydrogenase (irreversible) (periplasmic, membrane potential dissipating), no gene assigned.
- Myo-Inositol + NAD+ → H+ + NADH + 2-Inosose in the cytosol. Inositol 2-dehydrogenase (EC 1.1.1.18), encoded by BO222_RS01230 [WP_075817651_1].
- ATP + Phosphate + Pyruvate → AMP + H+ + Phosphoenolpyruvate + Diphosphate in the cytosol. Pyruvate,phosphate dikinase. (EC 2.7.9.1), encoded by ppdK [WP_075818934_1].

Genes: BO222_RS01230, ppdK